# GRMZM2G026643 targets

Organism: Zea mays
Source: PlantRegMap
Method: promoter scan with the factor's binding motif, no further support

Genes with the motif in their promoter (574):
AC177890.3_FG005, AC183509.1_FG001, AC186656.4_FG012, AC190628.4_FG007, AC190643.4_FG011, AC191048.2_FG006, AC194008.3_FG007, AC194972.2_FG001, AC195058.3_FG003, AC195220.3_FG007, AC195920.3_FG006, AC199355.3_FG004, AC199488.4_FG003, AC199524.3_FG002, AC200535.4_FG002, AC202101.3_FG002, AC202930.4_FG007, AC205122.4_FG010, AC206217.2_FG006, AC206425.3_FG002, AC207231.3_FG001, AC207309.3_FG010, AC208411.3_FG013, AC209858.4_FG003, AC211887.3_FG004,
AC212209.2_FG010, AC212343.3_FG002, AC212465.3_FG002, AC212779.3_FG004, AC213846.4_FG003, AC214287.3_FG005, AC215501.3_FG008, AC216045.2_FG005, AC216266.3_FG002, AC216871.3_FG001, AC231431.1_FG008, AC232321.1_FG008, AC234091.1_FG001, AC234169.1_FG001, AC234183.1_FG002, GLG1, GRMZM2G000126, GRMZM2G000801, GRMZM2G001219, GRMZM2G001363, GRMZM2G001930, GRMZM2G002824, GRMZM2G002828, GRMZM2G002894, GRMZM2G003033,
GRMZM2G003734, GRMZM2G004023, GRMZM2G005482, GRMZM2G005499, GRMZM2G006601, GRMZM2G007140, GRMZM2G007188, GRMZM2G007453, GRMZM2G009563, GRMZM2G009768, GRMZM2G010016, GRMZM2G010052, GRMZM2G010061, GRMZM2G010545, GRMZM2G010768, GRMZM2G010868, GRMZM2G010953, GRMZM2G011218, GRMZM2G011233, GRMZM2G011383, GRMZM2G011626, GRMZM2G012464, GRMZM2G013060, GRMZM2G013650, GRMZM2G013960,
GRMZM2G014346, GRMZM2G014452, GRMZM2G014508, GRMZM2G014610, GRMZM2G015190, GRMZM2G015368, GRMZM2G015654, GRMZM2G016875, GRMZM2G017411, GRMZM2G018666, GRMZM2G019180, GRMZM2G019335, GRMZM2G019626, GRMZM2G020544, GRMZM2G021069, GRMZM2G021310, GRMZM2G021710, GRMZM2G021807, GRMZM2G022651, GRMZM2G023827, GRMZM2G024395, GRMZM2G024551, GRMZM2G024808, GRMZM2G024871, GRMZM2G025074,
GRMZM2G025441, GRMZM2G025646, GRMZM2G025882, GRMZM2G026417, GRMZM2G027756, GRMZM2G027991, GRMZM2G028060, GRMZM2G028247, GRMZM2G029933, GRMZM2G030402, GRMZM2G030646, GRMZM2G031360, GRMZM2G031620, GRMZM2G031945, GRMZM2G032551, GRMZM2G032694, GRMZM2G032896, GRMZM2G033230, GRMZM2G033283, GRMZM2G034260, GRMZM2G034288, GRMZM2G034680, GRMZM2G035213, GRMZM2G035805, GRMZM2G037327,
GRMZM2G037496, GRMZM2G037941, GRMZM2G038034, GRMZM2G038108, GRMZM2G038730, GRMZM2G040094, GRMZM2G040298, GRMZM2G040452, GRMZM2G041631, GRMZM2G042461, GRMZM2G042492, GRMZM2G044044, GRMZM2G045977, GRMZM2G046025, GRMZM2G046290, GRMZM2G046430, GRMZM2G046676, GRMZM2G047105, GRMZM2G047727, GRMZM2G047860, GRMZM2G048096, GRMZM2G048494, GRMZM2G048775, GRMZM2G048819, GRMZM2G050159,
GRMZM2G050193, GRMZM2G050201, GRMZM2G050495, GRMZM2G051622, GRMZM2G051750, GRMZM2G052178, GRMZM2G052471, GRMZM2G052586, GRMZM2G052816, GRMZM2G052817, GRMZM2G053206, GRMZM2G053319, GRMZM2G053554, GRMZM2G053711, GRMZM2G054387, GRMZM2G056103, GRMZM2G056598, GRMZM2G056975, GRMZM2G056996, GRMZM2G057251, GRMZM2G057388, GRMZM2G058783, GRMZM2G060669, GRMZM2G060886, GRMZM2G061766,
GRMZM2G062129, GRMZM2G062142, GRMZM2G062186, GRMZM2G062245, GRMZM2G062471, GRMZM2G063617, GRMZM2G063827, GRMZM2G064091, GRMZM2G065050, GRMZM2G065899, GRMZM2G065989, GRMZM2G066189, GRMZM2G066406, GRMZM2G067000, GRMZM2G067235, GRMZM2G067350, GRMZM2G067591, GRMZM2G067929, GRMZM2G068330, GRMZM2G069098, GRMZM2G069737, GRMZM2G071223, GRMZM2G071272, GRMZM2G071832, GRMZM2G072041,
GRMZM2G072105, GRMZM2G072462, GRMZM2G072632, GRMZM2G075042, GRMZM2G075250, GRMZM2G075505, GRMZM2G076617, GRMZM2G077495, GRMZM2G077553, GRMZM2G077632, GRMZM2G077662, GRMZM2G077844, GRMZM2G077858, GRMZM2G078090, GRMZM2G078407, GRMZM2G078946, GRMZM2G079658, GRMZM2G079883, GRMZM2G080355, GRMZM2G080858, GRMZM2G080992, GRMZM2G082318, GRMZM2G082974, GRMZM2G083068, GRMZM2G083836,
GRMZM2G083935, GRMZM2G084325, GRMZM2G085661, GRMZM2G086117, GRMZM2G086123, GRMZM2G086730, GRMZM2G087197, GRMZM2G087416, GRMZM2G087590, GRMZM2G087741, GRMZM2G087817, GRMZM2G088258, GRMZM2G088409, GRMZM2G088689, GRMZM2G088930, GRMZM2G090122, GRMZM2G091061, GRMZM2G091285, GRMZM2G091397, GRMZM2G091445, GRMZM2G091632, GRMZM2G092101, GRMZM2G092581, GRMZM2G092929, GRMZM2G093092,
GRMZM2G093603, GRMZM2G094589, GRMZM2G095020, GRMZM2G095206, GRMZM2G095239, GRMZM2G095441, GRMZM2G095588, GRMZM2G095873, GRMZM2G096048, GRMZM2G096454, GRMZM2G097854, GRMZM2G098063, GRMZM2G099002, GRMZM2G099324, GRMZM2G099642, GRMZM2G099691, GRMZM2G099696, GRMZM2G100511, GRMZM2G100828, GRMZM2G102079, GRMZM2G102699, GRMZM2G102720, GRMZM2G104076, GRMZM2G106493, GRMZM2G107073,
GRMZM2G107114, GRMZM2G107406, GRMZM2G108149, GRMZM2G108285, GRMZM2G108364, GRMZM2G108396, GRMZM2G108686, GRMZM2G110168, GRMZM2G110960, GRMZM2G111566, GRMZM2G111637, GRMZM2G112050, GRMZM2G112623, GRMZM2G112790, GRMZM2G113159, GRMZM2G113351, GRMZM2G113506, GRMZM2G113583, GRMZM2G113790, GRMZM2G113899, GRMZM2G115518, GRMZM2G115670, GRMZM2G116670, GRMZM2G116689, GRMZM2G118385,
GRMZM2G118951, GRMZM2G119272, GRMZM2G119689, GRMZM2G120421, GRMZM2G120833, GRMZM2G121111, GRMZM2G121137, GRMZM2G121143, GRMZM2G122543, GRMZM2G122687, GRMZM2G123709, GRMZM2G124417, GRMZM2G126484, GRMZM2G126956, GRMZM2G127213, GRMZM2G127581, GRMZM2G128092, GRMZM2G128160, GRMZM2G130167, GRMZM2G131351, GRMZM2G131591, GRMZM2G132032, GRMZM2G132116, GRMZM2G132751, GRMZM2G132994,
GRMZM2G133113, GRMZM2G133430, GRMZM2G134176, GRMZM2G134340, GRMZM2G134402, GRMZM2G135446, GRMZM2G135530, GRMZM2G135588, GRMZM2G135834, GRMZM2G135866, GRMZM2G136559, GRMZM2G136563, GRMZM2G137046, GRMZM2G137849, GRMZM2G137944, GRMZM2G137974, GRMZM2G138053, GRMZM2G138178, GRMZM2G138861, GRMZM2G138881, GRMZM2G139073, GRMZM2G141322, GRMZM2G141491, GRMZM2G141762, GRMZM2G143625,
GRMZM2G143723, GRMZM2G143886, GRMZM2G143964, GRMZM2G144008, GRMZM2G144843, GRMZM2G145054, GRMZM2G145518, GRMZM2G145895, GRMZM2G146697, GRMZM2G147241, GRMZM2G147491, GRMZM2G147780, GRMZM2G148064, GRMZM2G148485, GRMZM2G148534, GRMZM2G149988, GRMZM2G150160, GRMZM2G150208, GRMZM2G150688, GRMZM2G150806, GRMZM2G150827, GRMZM2G150872, GRMZM2G152141, GRMZM2G152775, GRMZM2G152925,
GRMZM2G153456, GRMZM2G153799, GRMZM2G154489, GRMZM2G155253, GRMZM2G155580, GRMZM2G155746, GRMZM2G156145, GRMZM2G156983, GRMZM2G158400, GRMZM2G160041, GRMZM2G160062, GRMZM2G161450, GRMZM2G162056, GRMZM2G162949, GRMZM2G163283, GRMZM2G163307, GRMZM2G163866, GRMZM2G164098, GRMZM2G164945, GRMZM2G165506, GRMZM2G165788, GRMZM2G166345, GRMZM2G166857, GRMZM2G166899, GRMZM2G167521,
GRMZM2G168099, GRMZM2G169481, GRMZM2G171452, GRMZM2G171561, GRMZM2G171781, GRMZM2G172204, GRMZM2G172795, GRMZM2G174444, GRMZM2G174776, GRMZM2G175236, GRMZM2G175562, GRMZM2G175755, GRMZM2G175976, GRMZM2G176129, GRMZM2G177104, GRMZM2G177263, GRMZM2G177842, GRMZM2G178289, GRMZM2G178650, GRMZM2G179146, GRMZM2G179536, GRMZM2G180172, GRMZM2G180471, GRMZM2G180519, GRMZM2G301546,
GRMZM2G303775, GRMZM2G304442, GRMZM2G304956, GRMZM2G305115, GRMZM2G305400, GRMZM2G306610, GRMZM2G309126, GRMZM2G309188, GRMZM2G318689, GRMZM2G319454, GRMZM2G322618, GRMZM2G327659, GRMZM2G329177, GRMZM2G330565, GRMZM2G332838, GRMZM2G336694, GRMZM2G337048, GRMZM2G339545, GRMZM2G344256, GRMZM2G344630, GRMZM2G344820, GRMZM2G346639, GRMZM2G347645, GRMZM2G355806, GRMZM2G357683,
GRMZM2G359127, GRMZM2G359974, GRMZM2G366681, GRMZM2G367228, GRMZM2G368591, GRMZM2G368898, GRMZM2G369018, GRMZM2G369469, GRMZM2G369607, GRMZM2G372812, GRMZM2G376760, GRMZM2G377694, GRMZM2G380656, GRMZM2G382557, GRMZM2G382918, GRMZM2G384592, GRMZM2G385989, GRMZM2G386125, GRMZM2G387576, GRMZM2G388576, GRMZM2G392106, GRMZM2G393002, GRMZM2G394212, GRMZM2G397242, GRMZM2G399421,
GRMZM2G399598, GRMZM2G400578, GRMZM2G402765, GRMZM2G405178, GRMZM2G405947, GRMZM2G406043, GRMZM2G408359, GRMZM2G409245, GRMZM2G410515, GRMZM2G411159, GRMZM2G412304, GRMZM2G416156, GRMZM2G417287, GRMZM2G418004, GRMZM2G418450, GRMZM2G420407, GRMZM2G420935, GRMZM2G424020, GRMZM2G425136, GRMZM2G425148, GRMZM2G425638, GRMZM2G428515, GRMZM2G435120, GRMZM2G435445, GRMZM2G438803,
GRMZM2G439773, GRMZM2G440313, GRMZM2G440529, GRMZM2G443148, GRMZM2G447657, GRMZM2G449359, GRMZM2G450228, GRMZM2G453342, GRMZM2G455809, GRMZM2G456769, GRMZM2G458423, GRMZM2G461159, GRMZM2G463906, GRMZM2G464363, GRMZM2G465685, GRMZM2G467134, GRMZM2G467169, GRMZM2G467187, GRMZM2G470608, GRMZM2G474236, GRMZM2G474783, GRMZM2G475952, GRMZM2G476523, GRMZM2G477503, GRMZM2G479703,
GRMZM2G485304, GRMZM2G504623, GRMZM2G519152, GRMZM2G547723, GRMZM2G550622, GRMZM2G563662, GRMZM2G576752, GRMZM2G700036, GRMZM2G700665, GRMZM2G703582, GRMZM2G703850, GRMZM2G703870, GRMZM2G704190, GRMZM5G805426, GRMZM5G808366, GRMZM5G810727, GRMZM5G811731, GRMZM5G814700, GRMZM5G816208, GRMZM5G817439, GRMZM5G818631, GRMZM5G821983, GRMZM5G829840, GRMZM5G836406, GRMZM5G838754,
GRMZM5G839734, GRMZM5G840928, GRMZM5G843972, GRMZM5G846356, GRMZM5G847377, GRMZM5G853836, GRMZM5G862193, GRMZM5G867642, GRMZM5G869321, GRMZM5G871980, GRMZM5G872442, GRMZM5G874545, GRMZM5G877104, GRMZM5G878490, GRMZM5G879280, GRMZM5G879417, GRMZM5G879851, GRMZM5G882025, GRMZM5G892742, GRMZM5G893976, GRMZM6G409269, GRMZM6G655332, pco103560(319), sbp27

Family: HD-ZIP
